Peptidoglycan biosynthesis in Teredinibacter turnerae T7901

Class: Cell wall biogenesis. Proteins placed by automatic annotation (unreviewed entries).

Member: D-alanine--D-alanine ligase (EC 6.3.2.4). Genes: ddl (TERTU_3047, C5BP32)
  2 D-alanine + ATP = D-alanyl-D-alanine + ADP + phosphate + H(+) [RHEA:11224]
Member: UDP-N-acetylmuramate dehydrogenase (EC 1.3.1.98). Genes: murB (TERTU_2461, C5BL26)
  UDP-N-acetyl-alpha-D-muramate + NADP(+) = UDP-N-acetyl-3-O-(1-carboxyvinyl)-alpha-D-glucosamine + NADPH + H(+) [RHEA:12248]
Member: glutamate racemase (EC 5.1.1.3). Genes: murI (TERTU_1629, C5BTY1)
  L-glutamate = D-glutamate [RHEA:12813]
Member: UDP-N-acetylmuramoyl-L-alanyl-D-glutamate--2,6-diaminopimelate ligase (EC 6.3.2.13). Genes: murE (TERTU_3054, C5BP39)
  UDP-N-acetyl-alpha-D-muramoyl-L-alanyl-D-glutamate + meso-2,6-diaminopimelate + ATP = UDP-N-acetyl-alpha-D-muramoyl-L-alanyl-gamma-D-glutamyl-meso-2,6-diaminopimelate + ADP + phosphate + H(+) [RHEA:23676]
Member: peptidoglycan glycosyltransferase (EC 2.4.99.28). Genes: mrdB (TERTU_0604, C5BNN4), ftsW (TERTU_3050, C5BP35), pbpC (TERTU_0776, C5BPG2), TERTU_3586 (C5BRK4)
  [GlcNAc-(1->4)-Mur2Ac(oyl-L-Ala-gamma-D-Glu-L-Lys-D-Ala-D-Ala)](n)-di-trans,octa-cis-undecaprenyl diphosphate + beta-D-GlcNAc-(1->4)-Mur2Ac(oyl-L-Ala-gamma-D-Glu-L-Lys-D-Ala-D-Ala)-di-trans,octa-cis-undecaprenyl diphosphate = [GlcNAc-(1->4)-Mur2Ac(oyl-L-Ala-gamma-D-Glu-L-Lys-D-Ala-D-Ala)](n+1)-di-trans,octa-cis-undecaprenyl diphosphate + di-trans,octa-cis-undecaprenyl diphosphate + H(+) [RHEA:23708]
Member: UDP-N-acetylmuramoyl-tripeptide--D-alanyl-D-alanine ligase (EC 6.3.2.10). Genes: murF (TERTU_3053, C5BP38)
  D-alanyl-D-alanine + UDP-N-acetyl-alpha-D-muramoyl-L-alanyl-gamma-D-glutamyl-meso-2,6-diaminopimelate + ATP = UDP-N-acetyl-alpha-D-muramoyl-L-alanyl-gamma-D-glutamyl-meso-2,6-diaminopimeloyl-D-alanyl-D-alanine + ADP + phosphate + H(+) [RHEA:28374]
Member: undecaprenyldiphospho-muramoylpentapeptide beta-N-acetylglucosaminyltransferase (EC 2.4.1.227). Genes: murG (TERTU_3049, C5BP34)
  di-trans,octa-cis-undecaprenyl diphospho-N-acetyl-alpha-D-muramoyl-L-alanyl-D-glutamyl-meso-2,6-diaminopimeloyl-D-alanyl-D-alanine + UDP-N-acetyl-alpha-D-glucosamine = di-trans,octa-cis-undecaprenyl diphospho-[N-acetyl-alpha-D-glucosaminyl-(1->4)]-N-acetyl-alpha-D-muramoyl-L-alanyl-D-glutamyl-meso-2,6-diaminopimeloyl-D-alanyl-D-alanine + UDP + H(+) [RHEA:31227]
Other members. Genes: mrdA (TERTU_0603, C5BNN3), TERTU_0608 (C5BNN8), ftsI (TERTU_3055, C5BP40), mviN (TERTU_1038, C5BQX0)
